L-histidine degradation into L-glutamate in Cellulosimicrobium funkei

Class: Amino-acid degradation. Proteins placed by automatic annotation (unreviewed entries).

Sub-pathway: N-formimidoyl-L-glutamate from L-histidine
Step 1 of 3: histidine ammonia-lyase (EC 4.3.1.3). Genes: SAMN05518682_1240 (A0A1N6Q0Q9)
  L-histidine = trans-urocanate + NH4(+) [RHEA:21232]
Step 2 of 3: urocanate hydratase (EC 4.2.1.49). Genes: hutU (SAMN05518682_1241, A0A1N6Q0G5)
  4-imidazolone-5-propanoate = trans-urocanate + H2O [RHEA:13101]
Step 3 of 3: imidazolonepropionase (EC 3.5.2.7). Genes: hutI (SAMN05518682_1242, A0A1N6Q0L0)
  4-imidazolone-5-propanoate + H2O = N-formimidoyl-L-glutamate [RHEA:23660]
